Oxalate degradation in Bradyrhizobium erythrophlei

Class: Metabolic intermediate degradation. Proteins placed by automatic annotation (unreviewed entries).

Sub-pathway: CO(2) and formate from oxalate
Step 1 of 2: formyl-CoA transferase (EC 2.8.3.16). Genes: frc (SAMN05444170_0217, A0A1M7SUE2)
  formyl-CoA + oxalate = oxalyl-CoA + formate [RHEA:16545]
